Zpbp2
Organism: Rattus norvegicus (translated from human by orthology)
Identifier: Q6X782
Protein name: Zona pellucida-binding protein 2

Regulation collected from pathway and interaction resources:
Foxp3 regulates transcription of Zpbp2 [HTRIdb; PMID 20554955]